Organism: Solanum lycopersicum
Source: MapMan bin assignment (MapMan store resource 539)

Genes assigned to this bin (2):
- LOC101252686 (transcription initiation factor TFIID subunit 11)
- Solyc05g018120

MapMan bin: RNA biosynthesis > RNA polymerase II-dependent transcription > transcription co-activation > TFIId complex > component TAF11
Identifier: 15.3.4.2.7
Parent bin: RNA biosynthesis > RNA polymerase II-dependent transcription > transcription co-activation > TFIId complex
